One subsystem of Gut microbiome atlas model msp_1123, a genome-scale metabolic model of unclassified Lachnospiraceae (metagenomic species pangenome msp_1123): 11 reactions.
The model file names no subsystems; reactions are grouped by the subsystem or pathway that their identifiers have in BiGG, VMH, KEGG or MetaCyc, so a group may be only a fragment of its pathway.

1. 2-Acetolactate pyruvate-lyase (carboxylating), EC 2.2.1.6, 4.1.3.18
   2 Pyruvate + H+ → CO2 + ALCTT  (cytosol)

2. 2,3-Dihydroxy-3-methylbutanoate:NADP+ oxidoreductase (isomerizing), EC 1.1.1.86
   NADPH + H+ + ALCTT → NADP + 2,3-Dihydroxy-isovalerate  (cytosol)

3. 2,3-Dihydroxy-3-methylbutanoate hydro-lyase, EC 4.2.1.9
   2,3-Dihydroxy-isovalerate → H2O + 3-Methyl-2-oxobutanoate  (cytosol)

4. (R)-Pantoate:NADP+ 2-oxidoreductase, EC 1.1.1.169
   NADPH + H+ + 2-Dehydropantoate → NADP + Pantoate  (cytosol)

5. ATP:pantothenate 4'-phosphotransferase, EC 2.7.1.33, 2.7.1.34
   ATP + Pantetheine → ADP + Phosphopantetheine  (cytosol)

6. ATP:pantetheine-4'-phosphate adenylyltransferase, EC 2.7.7.3
   ATP + Phosphopantetheine ⇌ PPi + Dephospho-CoA  (cytosol)

7. ATP:dephospho-CoA 3'-phosphotransferase, EC 2.7.1.24
   ATP + Dephospho-CoA → ADP + CoA  (cytosol)

8. ATP:pantothenate 4'-phosphotransferase, EC 2.7.1.33
   ATP + N-Pantothenoylcysteine ⇌ ADP + (R)-4'-Phosphopantothenoyl-L-cysteine  (cytosol)

9. N-[(R)-4'-Phosphopantothenoyl]-L-cysteine carboxy-lyase, EC 4.1.1.36
   H+ + (R)-4'-Phosphopantothenoyl-L-cysteine → CO2 + Phosphopantetheine  (cytosol)

10. CoA:apo-[acyl-carrier-protein] pantetheinephosphotransferase, EC 2.7.8.7
   CoA + apo-ACP → Adenosine 3-5-bisphosphate + ACP  (cytosol)

11. ATP:pantothenate 4'-phosphotransferase, EC 2.7.1.33
   ATP + PAN → ADP + 4-phosphopantothenate  (cytosol)

Subsystem: Pantothenate and CoA biosynthesis